# Carbon fixation pathways in prokaryotes - Aeropyrum camini
KEGG pathway acj00720
Organism: Aeropyrum camini (Prokaryotes > Archaea > Thermoproteota > Aeropyrum)
Projected from a reference pathway through KEGG orthologs, so not all of it need apply to this organism.
Only part of this genome's gene assignments is listed here.
Class: Metabolism > Energy metabolism

Reductive citrate cycle (Arnon-Buchanan cycle) (module M00173, partly present)
Step 1: Acetyl-CoA => Pyruvate. 2 Reduced ferredoxin + Acetyl-CoA + CO2 + 2 H+ <=> 2 Oxidized ferredoxin + Pyruvate + CoA (R01196, EC 1.2.7.11). Catalysed by 2-oxoglutarate/2-oxoacid ferredoxin oxidoreductase subunit beta: ACAM_1332.
Step 2: Pyruvate => Phosphoenolpyruvate. ATP + Pyruvate + H2O <=> AMP + Phosphoenolpyruvate + Orthophosphate (R00199, EC 2.7.9.2). Catalysed by pyruvate, water dikinase: ppsA (ACAM_0485).
Step 3: Phosphoenolpyruvate => Oxaloacetate. Reaction R00345.
Step 4: Oxaloacetate => (S)-Malate. (S)-Malate + NAD+ <=> Oxaloacetate + NADH + H+ (R00342, EC 1.1.1.37). Catalysed by malate dehydrogenase: mdh (ACAM_0497).
Step 5: (S)-Malate <=> Fumarate. (S)-Malate <=> Fumarate + H2O (R01082, EC 4.2.1.2). Catalysed by fumarate hydratase, class II: fumC (ACAM_1137).
Step 6: Fumarate <=> Succinate. Quinone + Succinate <=> Hydroquinone + Fumarate (R02164, EC 1.3.5.1). Catalysed by succinate dehydrogenase flavoprotein subunit: sdhA (ACAM_0622); succinate dehydrogenase iron-sulfur subunit: sdhB (ACAM_0619); succinate dehydrogenase cytochrome b subunit: sdhC (ACAM_0621); succinate dehydrogenase membrane anchor subunit: sdhD (ACAM_0620).
Step 7: Succinate => Succinyl-CoA. ATP + Succinate + CoA <=> ADP + Orthophosphate + Succinyl-CoA (R00405, EC 6.2.1.5). Catalysed by succinyl-CoA synthetase alpha subunit: sucD (ACAM_0694); succinyl-CoA synthetase beta subunit: sucC (ACAM_0693).
Step 8: Succinyl-CoA => 2-Oxoglutarate. 2 Reduced ferredoxin + Succinyl-CoA + CO2 + 2 H+ <=> 2 Oxidized ferredoxin + 2-Oxoglutarate + CoA (R01197, EC 1.2.7.11, 1.2.7.3). Catalysed by 2-oxoglutarate/2-oxoacid ferredoxin oxidoreductase subunit beta: ACAM_1332.
Step 9: 2-Oxoglutarate => Isocitrate. Isocitrate + NADP+ <=> 2-Oxoglutarate + CO2 + NADPH + H+ (R00267, EC 1.1.1.42). Catalysed by isocitrate dehydrogenase: ACAM_0511.
Step 10: Isocitrate => cis-Aconitate. Isocitrate <=> cis-Aconitate + H2O (R01900, EC 4.2.1.3). Catalysed by aconitate hydratase A / 2-methylisocitrate dehydratase: citB (ACAM_1017).
Step 11: cis-Aconitate => Citrate. Citrate <=> cis-Aconitate + H2O (R01325, EC 4.2.1.3). Catalysed by aconitate hydratase A / 2-methylisocitrate dehydratase: citB.
Step 12: Citrate => (3S)-Citryl-CoA. Reaction R01322.
Step 13: (3S)-Citryl-CoA => Oxaloacetate + Acetyl-CoA. Reaction R00354.

Further reactions
- (R)-Methylmalonyl-CoA <=> Succinyl-CoA (R00833, EC 5.4.99.2). Catalysed by methylmalonyl-CoA mutase, N-terminal domain: ACAM_1053; methylmalonyl-CoA mutase, C-terminal domain: ACAM_1052.
- Crotonoyl-CoA => (S)-3-Hydroxybutanoyl-CoA. (S)-3-Hydroxybutanoyl-CoA <=> Crotonoyl-CoA + H2O (R03026, EC 4.2.1.17). Catalysed by enoyl-CoA hydratase / 3-hydroxyacyl-CoA dehydrogenase: ACAM_0934.
- (S)-3-Hydroxybutanoyl-CoA => Acetoacetyl-CoA. (S)-3-Hydroxybutanoyl-CoA + NAD+ <=> Acetoacetyl-CoA + NADH + H+ (R01975, EC 1.1.1.35). Catalysed by enoyl-CoA hydratase / 3-hydroxyacyl-CoA dehydrogenase: ACAM_0934.
- Acetoacetyl-CoA => Acetyl-CoA. 2 Acetyl-CoA <=> CoA + Acetoacetyl-CoA (R00238, EC 2.3.1.9). Catalysed by acetyl-CoA C-acetyltransferase: ACAM_0606, ACAM_1319, ACAM_1496, ACAM_1497.
- Acetate => Acetyl-CoA. ATP + Acetate + CoA <=> AMP + Diphosphate + Acetyl-CoA (R00235, EC 6.2.1.1). Catalysed by acetyl-CoA synthetase: acsA (ACAM_0851), acsA (ACAM_1633).
